Redox homeostasis > glutathione-based redox regulation > glutathione biosynthesis > gamma-glutamyl:cysteine ligase
Cucumis sativus L., MapMan bin assignment (PLAZA 5.0)

Identifier: 10.3.1.1
Parent bin: Redox homeostasis > glutathione-based redox regulation > glutathione biosynthesis

Genes assigned to this bin (1):
- CsaV3_5G002830
